MapMan bin: Cell cycle organisation > mitosis and meiosis > meiotic recombination > meiotic initiation
Species: Prasinoderma coloniale
Database: MapMan bin assignment (PLAZA 5.0)
Identifier: 13.3.5.1
Parent bin: Cell cycle organisation > mitosis and meiosis > meiotic recombination
Child terms with annotated genes: Cell cycle organisation > mitosis and meiosis > meiotic recombination > meiotic initiation > homolog pairing factor (ASY1) (1)

Cell cycle organisation > mitosis and meiosis > meiotic recombination > meiotic initiation > homolog pairing factor (ASY1) (1):
PRCOL_00002813
